Candidatus Solibacter usitatus Ellin6076
========================================

Carbohydrate-active enzymes of this genome, by CAZy family (locus or protein name [GenBank protein]).
Taxonomy ID: 234267
Lineage: cellular organisms; Bacteria; Pseudomonadati; Acidobacteriota; Terriglobia; Bryobacterales; Solibacteraceae; Candidatus Solibacter; Candidatus Solibacter usitatus
Glycoside Hydrolases (GH) in 147 proteins; GlycosylTransferases (GT) in 115 proteins; Polysaccharide Lyases (PL) in 12 proteins; Carbohydrate Esterases (CE) in 21 proteins; Carbohydrate-Binding Modules (CBM) in 18 proteins

GH1 (2): Acid_0350 [ABJ81362.1]; Acid_2768 [ABJ83756.1]
GH2 (9): Acid_0351 [ABJ81363.1]; Acid_2894 (possible fragment) [ABJ83880.1]; Acid_4054 [ABJ85019.1]; Acid_4607 [ABJ85566.1]; Acid_4901 [ABJ85860.1]; Acid_5873 [ABJ86815.1]; Acid_6668 [ABJ87590.1]; Acid_7301 [ABJ88212.1]; Acid_7527 [ABJ88435.1]
GH3 (5): Acid_2220 [ABJ83210.1]; Acid_2660 [ABJ83649.1]; Acid_2679 [ABJ83668.1]; Acid_5006 [ABJ85962.1]; Acid_6936 [ABJ87849.1]
GH4 (1): Acid_1925 [ABJ82915.1]
GH5 (2): Acid_1575 [ABJ82566.1]; Acid_3427 [ABJ84400.1]
GH9 (1): Acid_2606 [ABJ83595.1]
GH10 (1): Acid_2681 [ABJ83670.1]
GH13 (3): Acid_0220 [ABJ81233.1]; Acid_2070 [ABJ83060.1]; Acid_4507 [ABJ85468.1]
GH15 (2): Acid_1157 [ABJ82151.1]; Acid_2123 [ABJ83113.1]
GH16 (1): Acid_4825 [ABJ85784.1]
GH18 (2): Acid_0140 [ABJ81155.1]; Acid_0808 [ABJ81807.1]
GH20 (2): Acid_3086 [ABJ84065.1]; Acid_6569 [ABJ87491.1]
GH23 (9): Acid_0410 [ABJ81420.1]; Acid_2393 [ABJ83382.1]; Acid_2710 [ABJ83699.1]; Acid_4587 [ABJ85546.1]; Acid_4822 [ABJ85781.1]; Acid_4869 [ABJ85828.1]; Acid_5075 [ABJ86030.1]; Acid_7138 [ABJ88049.1]; Acid_7674 [ABJ88573.1]
GH27 (4): Acid_0705 [ABJ81706.1]; Acid_1472 [ABJ82464.1]; Acid_1588 [ABJ82579.1]; Acid_2820 [ABJ83806.1]
GH28 (10): Acid_0671 [ABJ81672.1]; Acid_0672 [ABJ81673.1]; Acid_0674 [ABJ81675.1]; Acid_1250 [ABJ82244.1]; Acid_3985 [ABJ84952.1]; Acid_4057 [ABJ85022.1]; Acid_4847 [ABJ85806.1]; Acid_6868 [ABJ87782.1]; Acid_7770 (probable fragment) [ABJ88668.1]; Acid_7773 [ABJ88671.1]
GH28+CBM108 (1): Acid_2983 [ABJ83967.1]
GH29 (6): Acid_0915 [ABJ81914.1]; Acid_1398 [ABJ82391.1]; Acid_2655 [ABJ83644.1]; Acid_3464 [ABJ84437.1]; Acid_4210 [ABJ85174.1]; Acid_7109 [ABJ88021.1]
GH30 (1): Acid_2638 [ABJ83627.1]
GH31 (2): Acid_1796 [ABJ82786.1]; Acid_7605 [ABJ88511.1]
GH32 (1): Acid_2079 [ABJ83069.1]
GH33 (3): Acid_0193 [ABJ81207.1]; Acid_2658 [ABJ83647.1]; Acid_4606 [ABJ85565.1]
GH36 (3): Acid_0933 [ABJ81932.1]; Acid_3941 [ABJ84908.1]; Acid_7394 [ABJ88303.1]
GH39 (1): Acid_3646 [ABJ84618.1]
GH42 (2): Acid_4396 [ABJ85357.1]; Acid_7597 [ABJ88503.1]
GH43 (2): Acid_2989 [ABJ83973.1]; Acid_4441 [ABJ85402.1]
GH43+CBM91 (2): Acid_2993 [ABJ83977.1]; Acid_5647 [ABJ86594.1]
GH50 (1): Acid_0712 [ABJ81713.1]
GH51 (8): Acid_2094 [ABJ83084.1]; Acid_2100 [ABJ83090.1]; Acid_2992 [ABJ83976.1]; Acid_3644 [ABJ84616.1]; Acid_3748 [ABJ84719.1]; Acid_4010 [ABJ84977.1]; Acid_6773 (fragment) [ABJ87693.1]; Acid_7260 [ABJ88171.1]
GH54 (1): Acid_2120 [ABJ83110.1]
GH55 (2): Acid_2637 [ABJ83626.1]; Acid_5267 [ABJ86218.1]
GH57 (1): Acid_6603 [ABJ87525.1]
GH64 (1): Acid_6388 [ABJ87314.1]
GH67 (1): Acid_2666 [ABJ83655.1]
GH77 (2): Acid_2892 [ABJ83878.1]; Acid_5317 [ABJ86267.1]
GH79 (2): Acid_3120 [ABJ84098.1]; Acid_5025 [ABJ85981.1]
GH88 (2): Acid_1134 [ABJ82128.1]; Acid_2735 [ABJ83723.1]
GH92 (3): Acid_2873 [ABJ83859.1]; Acid_3235 [ABJ84212.1]; Acid_5149 [ABJ86103.1]
GH95 (2): Acid_3901 [ABJ84868.1]; Acid_5349 [ABJ86298.1]
GH97 (1): Acid_3433 [ABJ84406.1]
GH106 (1): Acid_5957 [ABJ86898.1]
GH109 (2): AcidDRAFT_2521 [EAM56297.1]; Acid_6590 [ABJ87512.1]
GH116 (1): Acid_5570 (possible fragment) [ABJ86517.1]
GH127 (3): Acid_3381 [ABJ84354.1]; Acid_7231 [ABJ88142.1]; Acid_6784 [ABJ87702.1]
GH130 (1): Acid_4608 [ABJ85567.1]
GH136 (1): Acid_2625 [ABJ83614.1]
GH141 (2): Acid_5490 [ABJ86437.1]; Acid_5604 [ABJ86551.1]
GH146 (2): Acid_1242 [ABJ82236.1]; Acid_6783 [ABJ87701.1]
GH151 (1): Acid_1828 [ABJ82818.1]
GH154 (1): Acid_3172 [ABJ84149.1]
GH171 (1): Acid_3631 [ABJ84603.1]
GH172 (1): Acid_0831 [ABJ81830.1]
GH177 (6): Acid_0023 [ABJ81039.1]; Acid_0753 [ABJ81752.1]; Acid_1336 [ABJ82329.1]; Acid_2550 [ABJ83539.1]; Acid_6145 [ABJ87071.1]; Acid_4014 [ABJ84981.1]
GHnc (6): Acid_7108 [ABJ88020.1]; Acid_7132 [ABJ88043.1]; Acid_7575 [ABJ88483.1]; Acid_4508 [ABJ85469.1]; Acid_2883 [ABJ83869.1]; Acid_2614 [ABJ83603.1]
GT1 (8): Acid_1980 [ABJ82970.1]; Acid_1981 [ABJ82971.1]; Acid_1984 [ABJ82974.1]; Acid_1985 [ABJ82975.1]; Acid_2640 [ABJ83629.1]; Acid_2761 [ABJ83749.1]; Acid_5222 [ABJ86175.1]; Acid_6840 [ABJ87757.1]
GT2 (37): Acid_0136 [ABJ81151.1]; Acid_0280 [ABJ81292.1]; Acid_0285 [ABJ81297.1]; Acid_0467 [ABJ81477.1]; Acid_0575 [ABJ81581.1]; Acid_0612 [ABJ81617.1]; Acid_0658 [ABJ81659.1]; Acid_1035 [ABJ82033.1]; Acid_1759 [ABJ82749.1]; Acid_1802 [ABJ82792.1]; Acid_2125 [ABJ83115.1]; Acid_2163 [ABJ83153.1]; Acid_2236 [ABJ83226.1]; Acid_2340 [ABJ83329.1]; Acid_3828 [ABJ84797.1]; Acid_3836 [ABJ84805.1]; Acid_4352 [ABJ85314.1]; Acid_4356 [ABJ85318.1]; Acid_4359 [ABJ85321.1]; Acid_4635 [ABJ85594.1]; Acid_4645 [ABJ85604.1]; Acid_4647 [ABJ85606.1]; Acid_4648 [ABJ85607.1]; Acid_5170 [ABJ86123.1]; Acid_5285 (probable fragment) [ABJ86235.1]; Acid_6302 [ABJ87228.1]; Acid_7119 [ABJ88030.1]; Acid_7120 [ABJ88031.1]; Acid_7153 [ABJ88064.1]; Acid_7158 [ABJ88069.1]; Acid_7439 [ABJ88347.1]; Acid_7440 [ABJ88348.1]; Acid_7441 [ABJ88349.1]; Acid_7442 [ABJ88350.1]; Acid_7491 [ABJ88399.1]; Acid_7495 [ABJ88403.1]; Acid_7922 [ABJ88816.1]
GT2+GT2 (1): Acid_6947 [ABJ87860.1]
GT2+GT4 (5): Acid_0615 [ABJ81620.1]; Acid_0619 [ABJ81624.1]; Acid_4342 [ABJ85304.1]; Acid_6942 [ABJ87855.1]; Acid_7437 [ABJ88345.1]
GT4 (28): Acid_0271 [ABJ81283.1]; Acid_0304 [ABJ81316.1]; Acid_0349 [ABJ81361.1]; Acid_1359 [ABJ82352.1]; Acid_2012 [ABJ83002.1]; Acid_2118 [ABJ83108.1]; Acid_3013 [ABJ83996.1]; Acid_3023 [ABJ84006.1]; Acid_4244 [ABJ85206.1]; Acid_4651 [ABJ85610.1]; Acid_4653 [ABJ85612.1]; Acid_4654 (possible fragment) [ABJ85613.1]; Acid_4655 [ABJ85614.1]; Acid_4857 [ABJ85816.1]; Acid_5171 [ABJ86124.1]; Acid_6229 [ABJ87155.1]; Acid_6230 [ABJ87156.1]; Acid_6231 [ABJ87157.1]; Acid_6233 [ABJ87159.1]; Acid_6620 [ABJ87542.1]; Acid_6634 [ABJ87556.1]; Acid_7016 [ABJ87929.1]; Acid_7123 [ABJ88034.1]; Acid_7151 [ABJ88062.1]; Acid_7283 [ABJ88194.1]; Acid_7409 [ABJ88318.1]; Acid_7443 [ABJ88351.1]; Acid_7810 [ABJ88708.1]
GT5 (1): Acid_0307 [ABJ81319.1]
GT9 (4): Acid_0378 [ABJ81390.1]; Acid_2356 [ABJ83345.1]; Acid_6381 [ABJ87307.1]; Acid_6383 (probable fragment) [ABJ87309.1]
GT19 (1): Acid_0771 [ABJ81770.1]
GT20 (1): Acid_1156 [ABJ82150.1]
GT21 (3): Acid_1399 [ABJ82392.1]; Acid_1491 [ABJ82483.1]; Acid_6450 [ABJ87374.1]
GT22 (2): Acid_4353 [ABJ85315.1]; Acid_4354 [ABJ85316.1]
GT27 (1): Acid_5470 [ABJ86417.1]
GT28 (3): Acid_2769 [ABJ83757.1]; Acid_4334 [ABJ85296.1]; Acid_7311 [ABJ88222.1]
GT30 (1): Acid_6497 [ABJ87421.1]
GT35 (1): Acid_0409 [ABJ81419.1]
GT51 (3): Acid_2004 [ABJ82994.1]; Acid_2509 [ABJ83498.1]; Acid_5084 [ABJ86039.1]
GT83 (2): Acid_0433 [ABJ81443.1]; Acid_1438 [ABJ82431.1]
GT84+GH189 (1): Acid_6935 [ABJ87848.1]
GT84+GH189+GH94 (1): Acid_0885 [ABJ81884.1]
GTnc (6): Acid_3014 [ABJ83997.1]; Acid_4630 [ABJ85589.1]; Acid_4715 [ABJ85674.1]; Acid_6940 [ABJ87853.1]; Acid_7057 [ABJ87970.1]; Acid_4714 [ABJ85673.1]
PL12 (2): Acid_0038 [ABJ81054.1]; Acid_7470 [ABJ88378.1]
PL17 (2): hyaluronate lyase (Acid_4041) [ABJ85006.1]; Acid_7164 [ABJ88075.1]
PL22 (3): Acid_2837 [ABJ83823.1]; Acid_4055 [ABJ85020.1]; Acid_2762 [ABJ83750.1]
PL26 (1): Acid_5953 [ABJ86894.1]
PL38 (3): Acid_0269 [ABJ81281.1]; Acid_4530 [ABJ85491.1]; Acid_4017 [ABJ84983.1]
CE4 (2): Acid_0745 [ABJ81744.1]; Acid_7807 [ABJ88705.1]
CE7 (1): Acid_2990 [ABJ83974.1]
CE8 (2): Acid_1249 [ABJ82243.1]; Acid_7771 [ABJ88669.1]
CE9 (1): Acid_5572 [ABJ86519.1]
CE11 (1): Acid_1153 [ABJ82147.1]
CE12 (3): Acid_5759 [ABJ86706.1]; Acid_7480 [ABJ88388.1]; Acid_4052 [ABJ85017.1]
CE12+PL10 (1): Acid_1098 [ABJ82092.1]
CE14 (1): Acid_4805 [ABJ85764.1]
CE15 (3): glucuronoyl esterase (Acid_1749; SuCE15A) [ABJ82739.1]; glucuronoyl esterase (Acid_2664; SuCE15B) [ABJ83653.1]; glucuronoyl esterase (Acid_4275; SuCE15C) [ABJ85237.1]
CE19 (1): Acid_6537 [ABJ87459.1]
CE20 (2): Acid_3201 [ABJ84178.1]; Acid_2104 [ABJ83094.1]
CEnc (2): Acid_3069 [ABJ84048.1]; Acid_5941 [ABJ86882.1]
CBM22+CBM22+GH10 (1): Acid_4394 [ABJ85355.1]
CBM47 (1): CeFLD / Acid_0626 [ABJ81631.1]
CBM48+CEnc (1): Acid_2988 [ABJ83972.1]
CBM48+GH13 (5): Acid_0218 [ABJ81231.1]; Acid_0219 [ABJ81232.1]; Acid_2891 [ABJ83877.1]; Acid_7170 [ABJ88081.1]; Acid_7335 [ABJ88246.1]
CBM57 (1): Acid_3489 [ABJ84462.1]
CBM57+CBM57 (1): Acid_2986 [ABJ83970.1]
CBM67+GH78 (1): Acid_5559 [ABJ86506.1]
CBM85+GH10+GH16 (1): Acid_2816 [ABJ83802.1]
CBMnc+CBMnc (2): Acid_2110 [ABJ83100.1]; Acid_6876 [ABJ87790.1]
CBMnc+GH78 (1): Acid_3742 [ABJ84713.1]